A KEGG organism pathway
Organism: Thermococcus chitonophagus (Prokaryotes > Archaea > Methanobacteriota > Thermococcus)
Projected from a reference pathway through KEGG orthologs, so not all of it need apply to this organism.

## Reactions
Acetyl-CoA <=> Acetoacetyl-CoA. 2 Acetyl-CoA <=> CoA + Acetoacetyl-CoA (R00238, EC 2.3.1.9). Catalysed by acetyl-CoA C-acetyltransferase: CHITON_0663.
Acetoacetyl-CoA + Acetyl-CoA => (S)-3-Hydroxy-3-methylglutaryl-CoA. (S)-3-Hydroxy-3-methylglutaryl-CoA + CoA <=> Acetyl-CoA + H2O + Acetoacetyl-CoA (R01978, EC 2.3.3.10). Catalysed by hydroxymethylglutaryl-CoA synthase: CHITON_0664.
4-Aminobutanoate <=> Succinate semialdehyde. 4-Aminobutanoate + 2-Oxoglutarate <=> Succinate semialdehyde + L-Glutamate (R01648, EC 2.6.1.19). Catalysed by 4-aminobutyrate aminotransferase: CHITON_1656, CHITON_1715, CHITON_1217.
Pyruvate => (S)-2-Acetolactate. (S)-2-Acetolactate + CO2 <=> 2 Pyruvate (R00226, EC 2.2.1.6). Catalysed by acetolactate synthase I/II/III large subunit: CHITON_0685; acetolactate synthase I/III small subunit: CHITON_0916.
Pyruvate => Acetyl-CoA. 2 Reduced ferredoxin + Acetyl-CoA + CO2 + 2 H+ <=> 2 Oxidized ferredoxin + Pyruvate + CoA (R01196, EC 1.2.7.1, 1.2.7.11). Catalysed by pyruvate ferredoxin oxidoreductase alpha subunit: CHITON_0670; pyruvate ferredoxin oxidoreductase beta subunit: CHITON_0671; pyruvate ferredoxin oxidoreductase delta subunit: CHITON_0669; 2-oxoglutarate/2-oxoacid ferredoxin oxidoreductase subunit alpha: CHITON_1892, CHITON_1895; 2-oxoglutarate/2-oxoacid ferredoxin oxidoreductase subunit beta: CHITON_1891, CHITON_1894; 2-oxoisovalerate/pyruvate ferredoxin oxidoreductase gamma subunit: CHITON_0665.
Maleic acid <=> Fumarate (R01087, EC 5.2.1.1). Catalysed by maleate isomerase: CHITON_1459.
Glutaconyl-1-CoA => Crotonoyl-CoA. Glutaconyl-1-CoA <=> Crotonoyl-CoA + CO2 (R03028, EC 1.3.8.6, 7.2.4.5). Catalysed by carboxybiotin decarboxylase: CHITON_1092; glutaconyl-CoA/methylmalonyl-CoA decarboxylase subunit gamma: CHITON_1091; glutaconyl-CoA/methylmalonyl-CoA decarboxylase subunit delta: CHITON_1090.

This pathway is Butanoate metabolism - Thermococcus chitonophagus.
KEGG pathway tch00650
Class: Metabolism > Carbohydrate metabolism
